A KEGG organism pathway
Organism: Jannaschia ovalis (Prokaryotes > Bacteria > Alphaproteobacteria > Jannaschia)
Genes are placed on KEGG's reference pathway by orthology. The organism may not use every step.
Only part of this genome's gene assignments is listed here.

[Interactions and regulation (reference wiring, genes placed by orthology)]
P8627_00970 [fliG] acts indirectly on the complex of motA + P8627_11825 [motB].
D-Ribose activates P8627_04885 [rbsB]/P8627_04945 [rbsB].

[Genes]
P8627_00970: FliG C-terminal domain-containing protein [K02410]
motA (P8627_07865): (GenBank) flagellar motor stator protein MotA [K02556]
P8627_11825: flagellar motor protein MotB [K02557]
P8627_04885: substrate-binding domain-containing protein [K10439]
P8627_04945: sugar ABC transporter substrate-binding protein [K10439]

The pathway described above: Bacterial chemotaxis - Jannaschia ovalis
KEGG pathway jov02030
Class: Cellular Processes > Cell motility
